Riboflavin biosynthesis in Metallosphaera tengchongensis

Class: Cofactor biosynthesis. Proteins placed by automatic annotation (unreviewed entries).

Sub-pathway: riboflavin from 2-hydroxy-3-oxobutyl phosphate and 5-amino-6-(D-ribitylamino)uracil
Step 1 of 2: 6,7-dimethyl-8-ribityllumazine synthase (EC 2.5.1.78). Genes: ribH (GWK48_04945, A0A6N0NVF2)
  (2S)-2-hydroxy-3-oxobutyl phosphate + 5-amino-6-(D-ribitylamino)uracil = 6,7-dimethyl-8-(1-D-ribityl)lumazine + phosphate + 2 H2O + H(+) [RHEA:26152]
Step 2 of 2: riboflavin synthase (EC 2.5.1.9). Genes: GWK48_04950 (A0A6N0NSK8)
  2 6,7-dimethyl-8-(1-D-ribityl)lumazine + H(+) = 5-amino-6-(D-ribitylamino)uracil + riboflavin [RHEA:20772]

Not placed at a step:
Other members. Genes: GWK48_04955 (A0A6N0P072)
